Organism: Bifidobacterium mellis. Proteins placed by automatic annotation (unreviewed entries).

Sub-pathway: L-histidine from 5-phospho-alpha-D-ribose 1-diphosphate
Step 1 of 9: ATP phosphoribosyltransferase (EC 2.4.2.17). Genes: hisG (JF70_07230, A0A0F4KUG9)
  1-(5-phospho-beta-D-ribosyl)-ATP + diphosphate = 5-phospho-alpha-D-ribose 1-diphosphate + ATP [RHEA:18473]
Step 2 of 9: phosphoribosyl-ATP diphosphatase (EC 3.6.1.31). Genes: hisE (JF70_07220, A0A0F4KVJ1)
  1-(5-phospho-beta-D-ribosyl)-ATP + H2O = 1-(5-phospho-beta-D-ribosyl)-5'-AMP + diphosphate + H(+) [RHEA:22828]
Step 3 of 9: phosphoribosyl-AMP cyclohydrolase (EC 3.5.4.19); phosphoribosyl-ATP diphosphatase (EC 3.6.1.31). Genes: hisI (JF70_07170, A0A0F4KVI6)
  1-(5-phospho-beta-D-ribosyl)-5'-AMP + H2O = 1-(5-phospho-beta-D-ribosyl)-5-[(5-phospho-beta-D-ribosylamino)methylideneamino]imidazole-4-carboxamide [RHEA:20049]
  1-(5-phospho-beta-D-ribosyl)-ATP + H2O = 1-(5-phospho-beta-D-ribosyl)-5'-AMP + diphosphate + H(+) [RHEA:22828]
Step 4 of 9: 1-(5-phosphoribosyl)-5-[(5-phosphoribosylamino)methylideneamino]imidazole-4-carboxamide isomerase (EC 5.3.1.16). Genes: hisA (JF70_05010, A0A0F4L0B5)
  1-(5-phospho-beta-D-ribosyl)-5-[(5-phospho-beta-D-ribosylamino)methylideneamino]imidazole-4-carboxamide = 5-[(5-phospho-1-deoxy-D-ribulos-1-ylimino)methylamino]-1-(5-phospho-beta-D-ribosyl)imidazole-4-carboxamide [RHEA:15469]
Step 5 of 9: imidazole glycerol-phosphate synthase (EC 4.3.2.10). Genes: hisF (JF70_07160, A0A0F4KVE9)
  5-[(5-phospho-1-deoxy-D-ribulos-1-ylimino)methylamino]-1-(5-phospho-beta-D-ribosyl)imidazole-4-carboxamide + L-glutamine = D-erythro-1-(imidazol-4-yl)glycerol 3-phosphate + 5-amino-1-(5-phospho-beta-D-ribosyl)imidazole-4-carboxamide + L-glutamate + H(+) [RHEA:24793]
Step 5 of 9: imidazole glycerol-phosphate synthase (EC 4.3.2.10); glutaminase (EC 3.5.1.2). Genes: hisH (JF70_05000, A0A0F4KYI9)
  5-[(5-phospho-1-deoxy-D-ribulos-1-ylimino)methylamino]-1-(5-phospho-beta-D-ribosyl)imidazole-4-carboxamide + L-glutamine = D-erythro-1-(imidazol-4-yl)glycerol 3-phosphate + 5-amino-1-(5-phospho-beta-D-ribosyl)imidazole-4-carboxamide + L-glutamate + H(+) [RHEA:24793]
  L-glutamine + H2O = L-glutamate + NH4(+) [RHEA:15889]
Step 6 of 9: imidazoleglycerol-phosphate dehydratase (EC 4.2.1.19). Genes: hisB (JF70_04980, A0A0F4KZ37)
  D-erythro-1-(imidazol-4-yl)glycerol 3-phosphate = 3-(imidazol-4-yl)-2-oxopropyl phosphate + H2O [RHEA:11040]
Step 7 of 9: histidinol-phosphate transaminase (EC 2.6.1.9). Genes: hisC (JF70_04970, A0A0F4L0F2)
  L-histidinol phosphate + 2-oxoglutarate = 3-(imidazol-4-yl)-2-oxopropyl phosphate + L-glutamate [RHEA:23744]
Step 8 of 9: histidinol-phosphatase (EC 3.1.3.15). Genes: JF70_09070 (A0A0F4KU69)
  L-histidinol phosphate + H2O = L-histidinol + phosphate [RHEA:14465]
Step 9 of 9: histidinol dehydrogenase (EC 1.1.1.23). Genes: hisD (JF70_04960, A0A0F4L0B0)
  L-histidinol + 2 NAD(+) + H2O = L-histidine + 2 NADH + 3 H(+) [RHEA:20641]

Pathway: L-histidine biosynthesis (amino-acid biosynthesis) in Bifidobacterium mellis.
